MapMan bin: Chromatin organisation > post-translational histone modification > PRC1 bifunctional histone ubiquitination and methylation reader complex > core components
Species: Schrenkiella parvula
Database: MapMan bin assignment (PLAZA 5.0)
Identifier: 12.3.6.1
Parent bin: Chromatin organisation > post-translational histone modification > PRC1 bifunctional histone ubiquitination and methylation reader complex
Child terms with annotated genes: Chromatin organisation > post-translational histone modification > PRC1 bifunctional histone ubiquitination and methylation reader complex > core components > modification writer component BMI1 (5); Chromatin organisation > post-translational histone modification > PRC1 bifunctional histone ubiquitination and methylation reader complex > core components > modification writer component RING1 (4); Chromatin organisation > post-translational histone modification > PRC1 bifunctional histone ubiquitination and methylation reader complex > core components > regulatory component EMF1 (1); Chromatin organisation > post-translational histone modification > PRC1 bifunctional histone ubiquitination and methylation reader complex > core components > modification reader component LHP1 (1); Chromatin organisation > post-translational histone modification > PRC1 bifunctional histone ubiquitination and methylation reader complex > core components > LHP1-regulatory component ELP1 (2)

Chromatin organisation > post-translational histone modification > PRC1 bifunctional histone ubiquitination and methylation reader complex > core components > modification writer component BMI1 (5):
- Sp3g20740
- Sp7g12630
- Sp3g20730
- Sp1g05500
- Sp4g13130

Chromatin organisation > post-translational histone modification > PRC1 bifunctional histone ubiquitination and methylation reader complex > core components > modification writer component RING1 (4):
- Sp1g02630
- Sp1g24550
- Sp2g09100
- Sp6g10190

Chromatin organisation > post-translational histone modification > PRC1 bifunctional histone ubiquitination and methylation reader complex > core components > regulatory component EMF1 (1):
Sp6g32070

Chromatin organisation > post-translational histone modification > PRC1 bifunctional histone ubiquitination and methylation reader complex > core components > modification reader component LHP1 (1):
Sp6g26530

Chromatin organisation > post-translational histone modification > PRC1 bifunctional histone ubiquitination and methylation reader complex > core components > LHP1-regulatory component ELP1 (2):
Sp5g17930 SpUn0079_0020
